DNA damage response > mismatch repair (MMR) > MSH2-x mismatch repair heterodimer components
Triticum dicoccoides, MapMan bin assignment (PLAZA 5.0)

Identifier: 14.7.1
Parent bin: DNA damage response > mismatch repair (MMR)
Child terms with annotated genes: DNA damage response > mismatch repair (MMR) > MSH2-x mismatch repair heterodimer components > component MSH2 (2); DNA damage response > mismatch repair (MMR) > MSH2-x mismatch repair heterodimer components > component MSH3 (1); DNA damage response > mismatch repair (MMR) > MSH2-x mismatch repair heterodimer components > component MSH6 (2); DNA damage response > mismatch repair (MMR) > MSH2-x mismatch repair heterodimer components > component MSH7 (2)

DNA damage response > mismatch repair (MMR) > MSH2-x mismatch repair heterodimer components > component MSH2 (2):
LOC119330781, LOC119267018

DNA damage response > mismatch repair (MMR) > MSH2-x mismatch repair heterodimer components > component MSH3 (1):
- TRIDC2BG054530

DNA damage response > mismatch repair (MMR) > MSH2-x mismatch repair heterodimer components > component MSH6 (2):
- LOC119299529 (DNA mismatch repair protein MSH6-like)
- LOC119309570 (DNA mismatch repair protein MSH6-like)

DNA damage response > mismatch repair (MMR) > MSH2-x mismatch repair heterodimer components > component MSH7 (2):
TRIDC3BG019140, LOC119267297
